One subsystem of panAsp_v1 (panAsp-GEM), a genome-scale metabolic model of Aspergillus oryzae: 4 reactions and 4 genes.

reaction | equation | compartment | EC | gene rule | PMID
D-glucose:quinone 1-oxidoreductase | D-glucose + Quinone <-> D-glucono-1,5-lactone + Hydroquinone (C15603) | cytoplasm | 1.1.5.9 | cluster_6183 | -
ATP:D-fructose-6-phosphate 1-phosphotransferase | ATP + beta-D-fructofuranose 6-phosphate <-> ADP + beta-D-fructofuranose 1,6-bisphosphate | cytoplasm | 2.7.1.11 | cluster_10231 | -
beta-D-fructose-1,6-bisphosphate D-glyceraldehyde-3-phosphate-lyase (glycerone-phosphate-forming) | beta-D-fructofuranose 1,6-bisphosphate <-> D-glyceraldehyde 3-phosphate + glycerone phosphate | cytoplasm | 4.1.2.13 | cluster_14324 | -
D-glucose:quinone 1-oxidoreductase | D-glucose + Quinone <-> D-glucono-1,5-lactone + Hydroquinone (C15603) | extracellular | 1.1.5.9 | cluster_6578 | -

Subsystem: Pentose phosphate pathway